One subsystem of AGORA2 Haemophilus influenzae Hi375, a genome-scale metabolic model of Haemophilus influenzae Hi375, version 2.01: 41 reactions and 16 genes.
Reactions are grouped by the subsystem they have in other AGORA2 strains.

- Acetyl-CoA + D-Glucosamine 1-phosphate => N-Acetyl-D-glucosamine 1-phosphate + Coenzyme A + proton in the cytoplasm. glucosamine-1-phosphate N-acetyltransferase (EC 2.3.1.157), encoded by Haemophilus_influenzae_Hi375__.RAST.CDS.376 and Haemophilus_influenzae_Hi375__.RAST.CDS.376.
- ATP + Ammonium + Undecaprenyl-diphospho-N-acetylmuramoyl-(N-acetylglucosamine)-L-alanyl-D-glutamyl-L-lysyl-D-alanyl-D-alanine => ADP + proton + hydrogenphosphate + Undecaprenyl-diphospho-N-acetylmuramoyl-(N-acetylglucosamine)-L-alanyl-D-glutaminyl-L-lysyl-D-alanyl-D-alanine in the cytoplasm. glutamine synthetase (uaaAgld) (EC 6.3.1.2), encoded by Haemophilus_influenzae_Hi375__.RAST.CDS.122.
- Glycerol 3-phosphate + fa6coa,Iso-C16:0 CoA Isohexadecanoyl-CoA <=> 1-hexadecanoyl-sn-glycerol 3-phosphate + Coenzyme A in the cytoplasm. Hexadecanoyl(palmitoyl)-glycerol-3-phosphate O-acyltransferase, encoded by Haemophilus_influenzae_Hi375__.RAST.CDS.244 or (unknown gene and Haemophilus_influenzae_Hi375__.RAST.CDS.799).
- D-Glucosamine 1-phosphate <=> D-Glucosamine 6-phosphate in the cytoplasm. phosphoglucosamine mutase (EC 5.4.2.10), encoded by Haemophilus_influenzae_Hi375__.RAST.CDS.1420.
- Prenol-45n teichoic acid + 45 UDPglucose <=> 45 proton + Prenol-45n teichoic acid-glucose substituted + 45 UDP in the cytoplasm. Polyglycerol-phosphate alpha-glucosyltransferase, encoded by Haemophilus_influenzae_Hi375__.RAST.CDS.1110.
- Glycerol 3-phosphate + Stearoyl-CoA (n-C18:0CoA) => 1-octadecanoyl-sn-glycerol 3-phosphate + Coenzyme A in the cytoplasm. Stearoyl-glycerol-3-phosphate O-acyltransferase, encoded by Haemophilus_influenzae_Hi375__.RAST.CDS.244 or (Haemophilus_influenzae_Hi375__.RAST.CDS.799 and unknown gene).
- Glycerol 3-phosphate + Tetradecanoyl-CoA (n-C14:0CoA) <=> 1-tetradecanoyl-sn-glycerol 3-phosphate + Coenzyme A in the cytoplasm. Tetradecanoyl-CoA(myristoyl)-glycerol-3-phosphate O-acyltransferase, encoded by Haemophilus_influenzae_Hi375__.RAST.CDS.244 or (unknown gene and Haemophilus_influenzae_Hi375__.RAST.CDS.799).
- dTDP-4-dehydro-6-deoxy-alpha-D-glucose(2-) => dTDP-4-dehydro-6-deoxy-L-mannose(2-) in the cytoplasm. DTDP-4-Dehydrorhamnose 3, 5-Epimerase (EC 5.1.3.13), no gene assigned.
- Myristoyllipoteichoic acid (n=24), linked, unsubstituted + 24 UDPglucose <=> 24 proton + Myristoyllipoteichoic acid (n=24), linked, glucose substituted + 24 UDP in the cytoplasm. Myristoyl-lipoteichoic acid synthesis n=24 linked glucose substituted, encoded by Haemophilus_influenzae_Hi375__.RAST.CDS.1110.
- Palmitoyllipoteichoic acid (n=24), linked, unsubstituted + 24 UDPglucose <=> 24 proton + Palmitoyllipoteichoic acid (n=24), linked, glucose substituted + 24 UDP in the cytoplasm. Palmitoyl-lipoteichoic acid synthesis n=24 linked glucose substituted, encoded by Haemophilus_influenzae_Hi375__.RAST.CDS.1110.
- Stearoyllipoteichoic acid (n=24), linked, unsubstituted + 24 UDPglucose <=> 24 proton + Stearoyllipoteichoic acid (n=24), linked, glucose substituted + 24 UDP in the cytoplasm. Stearoyl-lipoteichoic acsd synthesis n=24 linked glucose substituted, encoded by Haemophilus_influenzae_Hi375__.RAST.CDS.1110.
- Anteisopentadecanoyllipoteichoic acid (n=24), linked, unsubstituted + 24 UDPglucose <=> Anteisopentadecanoyllipoteichoic acid (n=24), linked, glucose substituted + 24 proton + 24 UDP in the cytoplasm. Anteisopentadecanoyl-lipoteichoic acid synthesis n=24 linked glucose substituted, encoded by Haemophilus_influenzae_Hi375__.RAST.CDS.1110.
- Anteisoheptadecanoyllipoteichoic acid (n=24), linked, unsubstituted + 24 UDPglucose <=> Anteisoheptadecanoyllipoteichoic acid (n=24), linked, glucose substituted + 24 proton + 24 UDP in the cytoplasm. Anteisoheptadecanoyl-lipoteichoic acid synthesis n=24 linked glucose substituted, encoded by Haemophilus_influenzae_Hi375__.RAST.CDS.1110.
- Isotetradecanoyllipoteichoic acid (n=24), linked, unsubstituted + 24 UDPglucose <=> 24 proton + Isotetradecanoyllipoteichoic acid (n=24), linked, glucose substituted + 24 UDP in the cytoplasm. Isotetradecanoyl-lipoteichoic acid synthesis n=24 linked glucose substituted, encoded by Haemophilus_influenzae_Hi375__.RAST.CDS.1110.
- Isopentadecanoyllipoteichoic acid (n=24), linked, unsubstituted + 24 UDPglucose <=> 24 proton + Isopentadecanoyllipoteichoic acid (n=24), linked, glucose substituted + 24 UDP in the cytoplasm. Isopentadecanoyl-lipoteichoic acid synthesis n=24 linked glucose substituted, encoded by Haemophilus_influenzae_Hi375__.RAST.CDS.1110.
- Isohexadecanoyllipoteichoic acid (n=24), linked, unsubstituted + 24 UDPglucose <=> 24 proton + Isohexadecanoyllipoteichoic acid (n=24), linked, glucose substituted + 24 UDP in the cytoplasm. Isohexadecanoyl-lipoteichoic acid synthesis n=24 linked glucose substituted, encoded by Haemophilus_influenzae_Hi375__.RAST.CDS.1110.
- Isoheptadecanoyllipoteichoic acid (n=24), linked, unsubstituted + 24 UDPglucose <=> 24 proton + Isoheptadecanoyllipoteichoic acid (n=24), linked, glucose substituted + 24 UDP in the cytoplasm. Isoheptadecanoyl-lipoteichoic acid synthesis n=24 linked glucose substituted, encoded by Haemophilus_influenzae_Hi375__.RAST.CDS.1110.
- Myristoyllipoteichoic acid (n=24), linked, unsubstituted + 24 UDP-N-acetyl-alpha-D-glucosamine(2-) <=> 24 proton + Myristoyllipoteichoic acid (n=24), linked, N-acetyl-D-glucosamine + 24 UDP in the cytoplasm. myristoyl-lipoteichoic acid synthesis (n=24), linked, N-acetylglucosamine substituted (EC 2.7.8.-), encoded by Haemophilus_influenzae_Hi375__.RAST.CDS.1091.
- Palmitoyllipoteichoic acid (n=24), linked, unsubstituted + 24 UDP-N-acetyl-alpha-D-glucosamine(2-) <=> 24 proton + Palmitoyllipoteichoic acid (n=24), linked, N-acetyl-D-glucosamine + 24 UDP in the cytoplasm. palmitoyl-lipoteichoic acid synthesis (n=24), linked, N-acetylglucosamine substituted (EC 2.7.8.-), encoded by Haemophilus_influenzae_Hi375__.RAST.CDS.1091.
- Stearoyllipoteichoic acid (n=24), linked, unsubstituted + 24 UDP-N-acetyl-alpha-D-glucosamine(2-) <=> 24 proton + Stearoyllipoteichoic acid (n=24), linked, N-acetyl-D-glucosamine + 24 UDP in the cytoplasm. stearoyl-lipoteichoic acid synthesis (n=24), linked, N-acetylglucosamine substituted (EC 2.7.8.-), encoded by Haemophilus_influenzae_Hi375__.RAST.CDS.1091.
- Anteisopentadecanoyllipoteichoic acid (n=24), linked, unsubstituted + 24 UDP-N-acetyl-alpha-D-glucosamine(2-) <=> Anteisopentadecanoyllipoteichoic acid (n=24), linked, N-acetyl-D-glucosamine + 24 proton + 24 UDP in the cytoplasm. anteisopentadecanoyl-lipoteichoic acid synthesis (n=24), linked, N-acetylglucosamine substituted (EC 2.7.8.-), encoded by Haemophilus_influenzae_Hi375__.RAST.CDS.1091.
- Anteisoheptadecanoyllipoteichoic acid (n=24), linked, unsubstituted + 24 UDP-N-acetyl-alpha-D-glucosamine(2-) <=> Anteisoheptadecanoyllipoteichoic acid (n=24), linked, N-acetyl-D-glucosamine + 24 proton + 24 UDP in the cytoplasm. anteisoheptadecanoyl-lipoteichoic acid synthesis (n=24), linked, N-acetylglucosamine substituted (EC 2.7.8.-), encoded by Haemophilus_influenzae_Hi375__.RAST.CDS.1091.
- Isotetradecanoyllipoteichoic acid (n=24), linked, unsubstituted + 24 UDP-N-acetyl-alpha-D-glucosamine(2-) <=> 24 proton + Isotetradecanoyllipoteichoic acid (n=24), linked, N-acetyl-D-glucosamine + 24 UDP in the cytoplasm. isotetradecanoyl-lipoteichoic acid synthesis (n=24), linked, N-acetylglucosamine substituted (EC 2.7.8.-), encoded by Haemophilus_influenzae_Hi375__.RAST.CDS.1091.
- Isopentadecanoyllipoteichoic acid (n=24), linked, unsubstituted + 24 UDP-N-acetyl-alpha-D-glucosamine(2-) <=> 24 proton + Isopentadecanoyllipoteichoic acid (n=24), linked, N-acetyl-D-glucosamine + 24 UDP in the cytoplasm. isopentadecanoyl-lipoteichoic acid synthesis (n=24), linked, N-acetylglucosamine substituted (EC 2.7.8.-), encoded by Haemophilus_influenzae_Hi375__.RAST.CDS.1091.
- Isohexadecanoyllipoteichoic acid (n=24), linked, unsubstituted + 24 UDP-N-acetyl-alpha-D-glucosamine(2-) <=> 24 proton + Isohexadecanoyllipoteichoic acid (n=24), linked, N-acetyl-D-glucosamine + 24 UDP in the cytoplasm. isohexadecanoyl-lipoteichoic acid synthesis (n=24), linked, N-acetylglucosamine substituted (EC 2.7.8.-), encoded by Haemophilus_influenzae_Hi375__.RAST.CDS.1091.
- Isoheptadecanoyllipoteichoic acid (n=24), linked, unsubstituted + 24 UDP-N-acetyl-alpha-D-glucosamine(2-) <=> 24 proton + Isoheptadecanoyllipoteichoic acid (n=24), linked, N-acetyl-D-glucosamine + 24 UDP in the cytoplasm. isoheptadecanoyl-lipoteichoic acid synthesis (n=24), linked, N-acetylglucosamine substituted (EC 2.7.8.-), encoded by Haemophilus_influenzae_Hi375__.RAST.CDS.1091.
- proton + Nicotinamide adenine dinucleotide phosphate - reduced + UDP-N-acetyl-3-O-(1-carboxyvinyl)-D-glucosamine => Nicotinamide adenine dinucleotide phosphate + UDP-N-acetylmuramate in the cytoplasm. UDP-N-acetylenolpyruvoylglucosamine reductase (EC 1.1.1.158), encoded by Haemophilus_influenzae_Hi375__.RAST.CDS.797.
- L-alanine + ATP + UDP-N-acetylmuramate => ADP + proton + hydrogenphosphate + UDP-N-acetylmuramoyl-L-alanine in the cytoplasm. UDP-N-acetylmuramoyl-L-alanine synthetase (EC 6.3.2.8), encoded by Haemophilus_influenzae_Hi375__.RAST.CDS.1677.
- ATP + D-Glutamate + UDP-N-acetylmuramoyl-L-alanine => ADP + proton + hydrogenphosphate + UDP-N-acetylmuramoyl-L-alanyl-D-glutamate in the cytoplasm. UDP-N-acetylmuramoyl-L-alanyl-D-glutamate synthetase (EC 6.3.2.9), encoded by Haemophilus_influenzae_Hi375__.RAST.CDS.1680.
- meso-2,6-Diaminoheptanedioate + ATP + UDP-N-acetylmuramoyl-L-alanyl-D-glutamate => ADP + proton + hydrogenphosphate + UDP-N-acetylmuramoyl-L-alanyl-D-gamma-glutamyl-meso-2,6-diaminopimelate in the cytoplasm. UDP-N-acetylmuramoyl-L-alanyl-D-glutamyl-meso-2,6-diaminopimelate synthetase (EC 6.3.2.13), encoded by Haemophilus_influenzae_Hi375__.RAST.CDS.1683.
- D-Alanyl-D-alanine + ATP + UDP-N-acetylmuramoyl-L-alanyl-D-gamma-glutamyl-meso-2,6-diaminopimelate => ADP + proton + hydrogenphosphate + UDP-N-acetylmuramoyl-L-alanyl-D-glutamyl-meso-2,6-diaminopimeloyl-D-alanyl-D-alanine in the cytoplasm. UDP-N-acetylmuramoyl-L-alanyl-D-glutamyl-meso-2,6-diaminopimeloyl-D-alanyl-D-alanine synthetase (EC 6.3.2.15), no gene assigned.
- Undecaprenyl phosphate + UDP-N-acetylmuramoyl-L-alanyl-D-glutamyl-meso-2,6-diaminopimeloyl-D-alanyl-D-alanine => Undecaprenyl-diphospho-N-acetylmuramoyl-L-alanyl-D-glutamyl-meso-2,6-diaminopimeloyl-D-alanyl-D-alanine + UMP in the cytoplasm. phospho-N-acetylmuramoyl-pentapeptide-transferase (meso-2,6-diaminopimelate) (EC 2.7.8.13), encoded by Haemophilus_influenzae_Hi375__.RAST.CDS.1681.
- UDP-N-acetyl-alpha-D-glucosamine(2-) + Undecaprenyl-diphospho-N-acetylmuramoyl-L-alanyl-D-glutamyl-meso-2,6-diaminopimeloyl-D-alanyl-D-alanine => proton + Undecaprenyl-diphospho-N-acetylmuramoyl-(N-acetylglucosamine)-L-ala-D-glu-meso-2,6-diaminopimeloyl-D-ala-D-ala + UDP in the cytoplasm. UDP-N-acetylglucosamine-N-acetylmuramyl-(pentapeptide)pyrophosphoryl-undecaprenol N-acetylglucosamine transferase (EC 2.4.1.227), encoded by Haemophilus_influenzae_Hi375__.RAST.CDS.1678.
- ATP + Ammonium + Undecaprenyl-diphospho-N-acetylmuramoyl-(N-acetylglucosamine)-L-ala-D-glu-meso-2,6-diaminopimeloyl-D-ala-D-ala => ADP + proton + hydrogenphosphate + Undecaprenyl-diphospho-N-acetylmuramoyl-(N-acetylglucosamine)-L-alanyl-D-glutaminyl-meso-2,6-diaminopimeloyl-D-alanyl-D-alanine in the cytoplasm. glutamine synthetase (uaagmda) (EC 6.3.1.2), encoded by Haemophilus_influenzae_Hi375__.RAST.CDS.122.
- Peptidoglycan polymer (n-1 subunits) + proton + Undecaprenyl-diphospho-N-acetylmuramoyl-(N-acetylglucosamine)-L-ala-D-glu-meso-2,6-diaminopimeloyl-D-ala-D-ala => Peptidoglycan polymer (n subunits) + Carbon dioxide + Undecaprenyl diphosphate in the cytoplasm. Peptidoglycan subunit synthesis, encoded by Haemophilus_influenzae_Hi375__.RAST.CDS.555 or Haemophilus_influenzae_Hi375__.RAST.CDS.1086.
- Water + Undecaprenyl diphosphate => proton + hydrogenphosphate + Undecaprenyl phosphate in the cytoplasm. undecaprenyl-diphosphatase (EC 3.6.1.27), no gene assigned.
- UDP-N-acetyl-alpha-D-glucosamine(2-) + Undecaprenyl phosphate => UMP + Undecaprenyl diphospho N-acetyl-glucosamine in the cytoplasm. UDP-N-acetylglucosamine:undecaprenylphosphate N-acetylglucosamine -1-phosphate transferase (EC 2.7.8.33), encoded by Haemophilus_influenzae_Hi375__.RAST.CDS.1091.
- UDP-N-acetylmuramoyl-L-alanyl-gamma-D-glutamyl-L-lysyl-D-alanyl-D-alanine + Undecaprenyl phosphate => Undecaprenyl-diphospho-N-acetylmuramoyl-L-alanyl-gamma-D-glutamyl-L-lysyl-D-alanyl-D-alanine + UMP in the cytoplasm. phospho-N-acetylmuramoyl-pentapeptide-transferase (gamma-glutamate) (EC 2.7.8.13), encoded by Haemophilus_influenzae_Hi375__.RAST.CDS.1681.
- Undecaprenyl-diphospho-N-acetylmuramoyl-L-alanyl-gamma-D-glutamyl-L-lysyl-D-alanyl-D-alanine + UDP-N-acetyl-alpha-D-glucosamine(2-) => proton + Undecaprenyl-diphospho-N-acetylmuramoyl-(N-acetylglucosamine)-L-alanyl-gamma-D-glutamyl-L-lysyl-D-alanyl-D-alanine + UDP in the cytoplasm. UDP-N-acetylglucosamine-N-acetylmuramyl-(pentapeptide)pyrophosphoryl-undecaprenol N-acetylglucosamine transferase (EC 2.4.1.227), encoded by Haemophilus_influenzae_Hi375__.RAST.CDS.1678.
- ATP + Ammonium + Undecaprenyl-diphospho-N-acetylmuramoyl-(N-acetylglucosamine)-L-alanyl-gamma-D-glutamyl-L-lysyl-D-alanyl-D-alanine => ADP + proton + hydrogenphosphate + Undecaprenyl-diphospho-N-acetylmuramoyl-(N-acetylglucosamine)-L-alanyl-D-isoglutaminyl-L-lysyl-D-alanyl-D-alanine in the cytoplasm. glutamine synthetase (uaaGgla) (EC 6.3.1.2), encoded by Haemophilus_influenzae_Hi375__.RAST.CDS.122.
- Farnesyl diphosphate + 8 Isopentenyl diphosphate => 8 Diphosphate + Undecaprenyl diphosphate in the cytoplasm. Undecaprenyl diphosphate synthase (EC 2.5.1.31), encoded by Haemophilus_influenzae_Hi375__.RAST.CDS.73.

Genes: Haemophilus_influenzae_Hi375__.RAST.CDS.1091, Haemophilus_influenzae_Hi375__.RAST.CDS.376, Haemophilus_influenzae_Hi375__.RAST.CDS.122, Haemophilus_influenzae_Hi375__.RAST.CDS.244, Haemophilus_influenzae_Hi375__.RAST.CDS.799, Haemophilus_influenzae_Hi375__.RAST.CDS.1681, Haemophilus_influenzae_Hi375__.RAST.CDS.555, Haemophilus_influenzae_Hi375__.RAST.CDS.1086, Haemophilus_influenzae_Hi375__.RAST.CDS.1420, Haemophilus_influenzae_Hi375__.RAST.CDS.1110, Haemophilus_influenzae_Hi375__.RAST.CDS.1683, Haemophilus_influenzae_Hi375__.RAST.CDS.1678, Haemophilus_influenzae_Hi375__.RAST.CDS.1680, Haemophilus_influenzae_Hi375__.RAST.CDS.1677, Haemophilus_influenzae_Hi375__.RAST.CDS.797, Haemophilus_influenzae_Hi375__.RAST.CDS.73

Subsystem: Cell wall biosynthesis